# Cell cycle organisation > DNA replication > preinitiation

Organism: Brassica oleracea
Source: MapMan bin assignment (PLAZA 5.0)

Cell cycle organisation > DNA replication > preinitiation > origin recognition complex (10):
BolC6t36313H, BolC2t10998H, BolC8t49912H, BolC5t30653H, BolC8t50859H, BolC4t22638H, BolC6t37570H, BolC9t58877H, BolC5t31146H, BolC9t56215H

Cell cycle organisation > DNA replication > preinitiation > MCM replicative DNA helicase complex (14):
- BolC2t10553H
- BolC7t43499H
- BolC9t53233H
- BolC9t53096H
- BolC2t10766H
- BolC3t17997H
- BolC4t21857H
- BolC6t35239H
- BolC3t17833H
- BolC3t16098H
- BolC4t28340H
- BolC4t21721H
- BolC7t43284H
- BolC8t47556H

Cell cycle organisation > DNA replication > preinitiation > helicase auxiliary factor (CDT1) (5):
- BolC4t25326H
- BolC3t14459H
- BolC4t23457H
- BolC4t27569H
- BolC4t25356H

Cell cycle organisation > DNA replication > preinitiation > helicase loading factor (CDC6) (2):
- BolC3t15469H
- BolC5t29306H

Cell cycle organisation > DNA replication > preinitiation > DNA topoisomerase (TOP1) (4):
- BolC1t02208H
- BolC2t07728H
- BolC2t07729H
- BolC9t57457H

Cell cycle organisation > DNA replication > preinitiation > DNA topoisomerase (TOP2) (1):
BolC1t01018H

Cell cycle organisation > DNA replication > preinitiation > chromatin stabilizing factor (TSK) (1):
BolC5t33412H

Identifier: 13.2.1
Parent bin: Cell cycle organisation > DNA replication
Child terms with annotated genes: Cell cycle organisation > DNA replication > preinitiation > origin recognition complex (10); Cell cycle organisation > DNA replication > preinitiation > MCM replicative DNA helicase complex (14); Cell cycle organisation > DNA replication > preinitiation > helicase auxiliary factor (CDT1) (5); Cell cycle organisation > DNA replication > preinitiation > helicase loading factor (CDC6) (2); Cell cycle organisation > DNA replication > preinitiation > DNA topoisomerase (TOP1) (4); Cell cycle organisation > DNA replication > preinitiation > DNA topoisomerase (TOP2) (1); Cell cycle organisation > DNA replication > preinitiation > chromatin stabilizing factor (TSK) (1)
